MapMan bin: Phytohormone action > auxin > biosynthesis > indole-3-acetamide (IAM) pathway > indole-3-acetamide hydrolase
Species: Petunia axillaris
Database: MapMan bin assignment (PLAZA 5.0)
Identifier: 11.2.1.2.1
Parent bin: Phytohormone action > auxin > biosynthesis > indole-3-acetamide (IAM) pathway

Genes assigned to this bin (1):
- Peaxi162Scf00471g00004
